Carbon fixation in photosynthetic organisms - Mycoplasma putrefaciens KS1
KEGG pathway mpf00710
Organism: Mycoplasma putrefaciens KS1 (Prokaryotes > Bacteria > Mycoplasmatota > Mycoplasma)
Projected from a reference pathway through KEGG orthologs, so not all of it need apply to this organism.
Class: Metabolism > Energy metabolism

[Reductive pentose phosphate cycle (Calvin cycle) (module M00165, partly present)]
(1) CO2 + D-Ribulose 1,5-bisphosphate => 3-Phospho-D-glycerate. Reaction R00024. No gene is listed for this step.
(2) 3-Phospho-D-glycerate => 3-Phospho-D-glyceroyl phosphate. ATP + 3-Phospho-D-glycerate <=> ADP + 3-Phospho-D-glyceroyl phosphate (R01512, EC 2.7.2.3). Catalysed by phosphoglycerate kinase: pgk (MPUT_0205).
(3) 3-Phospho-D-glyceroyl phosphate => D-Glyceraldehyde 3-phosphate. D-Glyceraldehyde 3-phosphate + Orthophosphate + NAD+ <=> 3-Phospho-D-glyceroyl phosphate + NADH + H+ (R01061, EC 1.2.1.12). Catalysed by glyceraldehyde 3-phosphate dehydrogenase (phosphorylating): gap (MPUT_0204).
(4) D-Glyceraldehyde 3-phosphate <=> Glycerone phosphate (R01015, EC 5.3.1.1). Catalysed by triosephosphate isomerase (TIM): tpiA (MPUT_0600).
(5) D-Glyceraldehyde 3-phosphate + Glycerone phosphate => D-Fructose 1,6-bisphosphate. D-Fructose 1,6-bisphosphate <=> Glycerone phosphate + D-Glyceraldehyde 3-phosphate (R01068, EC 4.1.2.13). Catalysed by fructose-bisphosphate aldolase, class II: fba (MPUT_0683).
(6) D-Fructose 1,6-bisphosphate => D-Fructose 6-phosphate. Reaction R00762. No gene is listed for this step.
(7) D-Fructose 6-phosphate + D-Glyceraldehyde 3-phosphate <=> D-Erythrose 4-phosphate + D-Xylulose 5-phosphate (R01067, EC 2.2.1.1). Catalysed by transketolase: tkt (MPUT_0451).
(8) D-Erythrose 4-phosphate + Glycerone phosphate => Sedoheptulose 1,7-bisphosphate. Sedoheptulose 1,7-bisphosphate <=> Glycerone phosphate + D-Erythrose 4-phosphate (R01829, EC 4.1.2.13). Catalysed by fructose-bisphosphate aldolase, class II: fba.
(9) From the product of step 7: D-Erythrose 4-phosphate + D-Fructose 6-phosphate => Sedoheptulose 7-phosphate + D-Glyceraldehyde 3-phosphate. Reaction R08575. No gene is listed for this step.
(10) From the product of step 8: Sedoheptulose 1,7-bisphosphate => Sedoheptulose 7-phosphate. Reaction R01845. No gene is listed for this step.
(11) Sedoheptulose 7-phosphate + D-Glyceraldehyde 3-phosphate <=> D-Ribose 5-phosphate + D-Xylulose 5-phosphate (R01641, EC 2.2.1.1). Catalysed by transketolase: tkt.
(12) D-Ribose 5-phosphate <=> D-Ribulose 5-phosphate (R01056, EC 5.3.1.6). Catalysed by ribose 5-phosphate isomerase B: rpiB (MPUT_0069).
(13) From the product of step 11: D-Xylulose 5-phosphate => D-Ribulose 5-phosphate. D-Ribulose 5-phosphate <=> D-Xylulose 5-phosphate (R01529, EC 5.1.3.1). Catalysed by ribulose-phosphate 3-epimerase: rpe (MPUT_0218), MPUT_0383.
(14) D-Ribulose 5-phosphate => D-Ribulose 1,5-bisphosphate. Reaction R01523. No gene is listed for this step.
